Organism: Bowdeniella nasicola. Proteins placed by automatic annotation (unreviewed entries).

Sub-pathway: protein N(6)-(lipoyl)lysine from octanoyl-[acyl-carrier-protein]
Step 1 of 2: lipoyl(octanoyl) transferase (EC 2.3.1.181). Genes: lipB (SAMN02910418_00351, A0A1H3WA63), lipB (BSZ39_05225, A0A1Q5Q353)
  octanoyl-[ACP] + L-lysyl-[protein] = N(6)-octanoyl-L-lysyl-[protein] + holo-[ACP] + H(+) [RHEA:17665]
Step 2 of 2: lipoyl synthase (EC 2.8.1.8). Genes: lipA (SAMN02910418_00350, A0A1H3W9N5), lipA (BSZ39_05230, A0A1Q5Q318)
  [[Fe-S] cluster scaffold protein carrying a second [4Fe-4S](2+) cluster] + N(6)-octanoyl-L-lysyl-[protein] + 2 oxidized [2Fe-2S]-[ferredoxin] + 2 S-adenosyl-L-methionine + 4 H(+) = [[Fe-S] cluster scaffold protein] + N(6)-[(R)-dihydrolipoyl]-L-lysyl-[protein] + 4 Fe(3+) + 2 hydrogen sulfide + 2 5'-deoxyadenosine + 2 L-methionine + 2 reduced [2Fe-2S]-[ferredoxin] [RHEA:16585]

Pathway: protein lipoylation via endogenous pathway (protein modification) in Bowdeniella nasicola.
